Organism: Oryza sativa ssp. japonica
Source: MapMan bin assignment (PLAZA 5.0)

Genes assigned to this bin (2):
- LOC4326910 (eukaryotic translation initiation factor 6-2)
- LOC4344055 (eukaryotic translation initiation factor 6-2)

MapMan bin: Protein biosynthesis > ribosome biogenesis > large ribosomal subunit (LSU) > LSU processome > 60S ribosomal subunit cytoplasmic maturation > ribosome assembly factor (eIF6)
Identifier: 17.1.2.2.3.8
Parent bin: Protein biosynthesis > ribosome biogenesis > large ribosomal subunit (LSU) > LSU processome > 60S ribosomal subunit cytoplasmic maturation
